Hyaluronan biosynthesis in Anseranas semipalmata

Class: Glycan biosynthesis. Proteins placed by automatic annotation (unreviewed entries).

Member: hyaluronan synthase (EC 2.4.1.212). Genes: Has2 (ANSSEM_R01281, A0A7K9VNG0)
  [hyaluronan](n) + UDP-N-acetyl-alpha-D-glucosamine = N-acetyl-beta-D-glucosaminyl-(1->4)-[hyaluronan](n) + UDP + H(+) [RHEA:20465]
  N-acetyl-beta-D-glucosaminyl-(1->4)-[hyaluronan](n) + UDP-alpha-D-glucuronate = [hyaluronan](n+1) + UDP + H(+) [RHEA:12528]
